Organism: Capsicum annuum
Source: MapMan bin assignment (PLAZA 5.0)

Genes assigned to this bin (1):
- CAN.G317.15

MapMan bin: Photosynthesis > photophosphorylation > chlororespiration > NADH dehydrogenase-like (NDH) complex > subcomplex B > component PnsB2/NDF2
Identifier: 1.1.8.1.3.2
Parent bin: Photosynthesis > photophosphorylation > chlororespiration > NADH dehydrogenase-like (NDH) complex > subcomplex B
